Pyrimidine metabolism - Pseudidiomarina andamanensis
KEGG pathway panm00240
Organism: Pseudidiomarina andamanensis (Prokaryotes > Bacteria > other Gammaproteobacteria > Pseudidiomarina)
Projected from a reference pathway through KEGG orthologs, so not all of it need apply to this organism.
Only part of this genome's gene assignments is listed here.
Class: Metabolism > Nucleotide metabolism

[Reactions]
- N-Carbamoyl-L-aspartate <=> (S)-Dihydroorotate. (S)-Dihydroorotate + H2O <=> N-Carbamoyl-L-aspartate (R01993, EC 3.5.2.3). Catalysed by dihydroorotase: D3795_10345.
- UMP => Uridine. UMP + H2O <=> Uridine + Orthophosphate (R00963, EC 3.1.3.5). Catalysed by 5'/3'-nucleotidase: surE (D3795_02520).
- Uridine => UMP. ATP + Uridine <=> ADP + UMP (R00964, EC 2.7.1.48). Catalysed by uridine kinase: D3795_04380.
- Uridine => UMP. UTP + Uridine <=> UDP + UMP (R00967). Catalysed by uridine kinase: D3795_04380.
- Uridine => UMP. GTP + Uridine <=> GDP + UMP (R00968, EC 2.7.1.48). Catalysed by uridine kinase: D3795_04380.
- Uridine => UMP. ITP + Uridine <=> IDP + UMP (R00970). Catalysed by uridine kinase: D3795_04380.
- Uridine => UMP. dGTP + Uridine <=> dGDP + UMP (R01880). Catalysed by uridine kinase: D3795_04380.
- Uridine => UMP. dTTP + Uridine <=> dTDP + UMP (R02097). Catalysed by uridine kinase: D3795_04380.
- Uridine => UMP. dCTP + Uridine <=> dCDP + UMP (R02327). Catalysed by uridine kinase: D3795_04380.
- Uridine => UMP. dUTP + Uridine <=> dUDP + UMP (R02332). Catalysed by uridine kinase: D3795_04380.
- dUMP => Deoxyuridine. dUMP + H2O <=> Deoxyuridine + Orthophosphate (R02102, EC 3.1.3.5). Catalysed by 5'/3'-nucleotidase: surE.
- Deoxyuridine => dUMP. ATP + Deoxyuridine <=> ADP + dUMP (R02099, EC 2.7.1.21). Catalysed by thymidine kinase: D3795_10335.
- Deoxyuridine <=> Uracil. Deoxyuridine + Orthophosphate <=> Uracil + 2-Deoxy-D-ribose 1-phosphate (R02484, EC 2.4.2.4). Catalysed by thymidine phosphorylase: deoA (D3795_05815).
- dTMP => Thymidine. dTMP + H2O <=> Thymidine + Orthophosphate (R01569, EC 3.1.3.5). Catalysed by 5'/3'-nucleotidase: surE.
- Thymidine => dTMP. ATP + Thymidine <=> ADP + dTMP (R01567, EC 2.7.1.21). Catalysed by thymidine kinase: D3795_10335.
- Thymidine <=> Thymine + 2-Deoxy-D-ribose 1-phosphate. Thymidine + Orthophosphate <=> Thymine + 2-Deoxy-D-ribose 1-phosphate (R01570, EC 2.4.2.4). Catalysed by thymidine phosphorylase: deoA.
- Cytidine => CMP. ATP + Cytidine <=> ADP + CMP (R00513, EC 2.7.1.48). Catalysed by uridine kinase: D3795_04380.
- CMP => Cytidine. CMP + H2O <=> Cytidine + Orthophosphate (R00511, EC 3.1.3.5). Catalysed by 5'/3'-nucleotidase: surE.
- Cytidine => CMP. UTP + Cytidine <=> UDP + CMP (R00516). Catalysed by uridine kinase: D3795_04380.
- CMP <=> CDP. ATP + CMP <=> ADP + CDP (R00512, EC 2.7.4.25). Catalysed by CMP/dCMP kinase: D3795_03490.
- dCMP => Deoxycytidine. dCMP + H2O <=> Deoxycytidine + Orthophosphate (R01664, EC 3.1.3.5). Catalysed by 5'/3'-nucleotidase: surE.
- dCMP <=> dCDP. ATP + dCMP <=> ADP + dCDP (R01665, EC 2.7.4.25). Catalysed by CMP/dCMP kinase: D3795_03490.
- Cytidine => CMP. GTP + Cytidine <=> GDP + CMP (R00517, EC 2.7.1.48). Catalysed by uridine kinase: D3795_04380.
- Cytidine => CMP. dATP + Cytidine <=> dADP + CMP (R01548). Catalysed by uridine kinase: D3795_04380.
- Cytidine => CMP. dGTP + Cytidine <=> dGDP + CMP (R02091). Catalysed by uridine kinase: D3795_04380.
- Cytidine => CMP. dCTP + Cytidine <=> dCDP + CMP (R02371). Catalysed by uridine kinase: D3795_04380.
- Cytidine => CMP. dUTP + Cytidine <=> dUDP + CMP (R02372). Catalysed by uridine kinase: D3795_04380.
- 3'-UMP => Uridine. 3'-UMP + H2O <=> Uridine + Orthophosphate (R01877, EC 3.1.3.6). Catalysed by 5'/3'-nucleotidase: surE.
- 3'-CMP => Cytidine. 3'-CMP + H2O <=> Cytidine + Orthophosphate (R02370, EC 3.1.3.6). Catalysed by 5'/3'-nucleotidase: surE.
